MapMan bin: RNA processing > pre-mRNA splicing > U6-associated LSm accessory ribonucleoprotein complex > component LSm2
Species: Aquilegia oxysepala
Database: MapMan bin assignment (PLAZA 5.0)
Identifier: 16.2.3.2
Parent bin: RNA processing > pre-mRNA splicing > U6-associated LSm accessory ribonucleoprotein complex

Genes assigned to this bin (1):
- Aqoxy2G03235
